7-cyano-7-deazaguanine biosynthesis in Burkholderia paludis

Class: Purine metabolism. Proteins placed by automatic annotation (unreviewed entries).

Member: 6-carboxytetrahydropterin synthase (EC 4.1.2.50). Genes: BPA30113_03911 (A0A6J5EC72), BPA30113_06924 (A0A6J5EYK9)
  7,8-dihydroneopterin 3'-triphosphate + H2O = 6-carboxy-5,6,7,8-tetrahydropterin + triphosphate + acetaldehyde + 2 H(+) [RHEA:27966]
Member: 7-carboxy-7-deazaguanine synthase (EC 4.3.99.3). Genes: queE (BPA30113_03912, A0A6J5EBJ1)
  6-carboxy-5,6,7,8-tetrahydropterin + H(+) = 7-carboxy-7-carbaguanine + NH4(+) [RHEA:27974]
Member: 7-cyano-7-deazaguanine synthase (EC 6.3.4.20). Genes: queC (BPA30113_03913, A0A6J5EFJ4)
  7-carboxy-7-carbaguanine + NH4(+) + 2 ATP = 7-cyano-7-carbaguanine + 2 AMP + 2 diphosphate + 2 H(+) [RHEA:27982]
